# Glycerophospholipid metabolism - Simplicispira suum
KEGG pathway simp00564
Organism: Simplicispira suum (Prokaryotes > Bacteria > Betaproteobacteria > Simplicispira)
Derived from the reference map by orthology, which does not show that the pathway is active here.
Class: Metabolism > Lipid metabolism

[Phosphatidylethanolamine (PE) biosynthesis, PA => PS => PE (module M00093, partly present)]
Step 1: Phosphatidate => CDP-diacylglycerol. CTP + Phosphatidate <=> Diphosphate + CDP-diacylglycerol (R01799, EC 2.7.7.41). Catalysed by phosphatidate cytidylyltransferase: C6571_01095.
Step 2: CDP-diacylglycerol => Phosphatidylserine. CDP-diacylglycerol + L-Serine <=> CMP + Phosphatidylserine (R01800, EC 2.7.8.8). Catalysed by CDP-diacylglycerol---serine O-phosphatidyltransferase: pssA (C6571_00160), pssA (C6571_06945).
Step 3: Phosphatidylserine => Phosphatidylethanolamine. Reaction R02055. No gene is listed for this step.

[Further reactions]
* 1,2-Diacyl-sn-glycerol => Phosphatidate. ATP + 1,2-Diacyl-sn-glycerol <=> ADP + Phosphatidate (R02240, EC 2.7.1.107). Catalysed by diacylglycerol kinase (ATP): C6571_00200.
* Phosphatidylcholine => 1-Acyl-sn-glycero-3-phosphocholine. Phosphatidylcholine + H2O <=> 1-Acyl-sn-glycero-3-phosphocholine + Fatty acid (R01315, EC 3.1.1.4). Catalysed by phospholipase A1/A2: C6571_05240.
* Phosphatidylcholine => 2-Acyl-sn-glycero-3-phosphocholine. Phosphatidylcholine + H2O <=> 2-Acyl-sn-glycero-3-phosphocholine + Fatty acid (R01316, EC 3.1.1.32). Catalysed by phospholipase A1/A2: C6571_05240; cGAMP-activated phospholipase: C6571_01655.
* sn-Glycero-3-phosphocholine => sn-Glycerol 3-phosphate + Choline. sn-Glycero-3-phosphocholine + H2O <=> Choline + sn-Glycerol 3-phosphate (R01030, EC 3.1.4.46). Catalysed by glycerophosphoryl diester phosphodiesterase: C6571_03900.
* sn-Glycerol 3-phosphate <=> Glycerone phosphate. sn-Glycerol 3-phosphate + NAD+ <=> Glycerone phosphate + NADH + H+ (R00842, EC 1.1.1.94). Catalysed by glycerol-3-phosphate dehydrogenase (NAD(P)+): C6571_12165.
* sn-Glycerol 3-phosphate <=> Glycerone phosphate. sn-Glycerol 3-phosphate + NADP+ <=> Glycerone phosphate + NADPH + H+ (R00844, EC 1.1.1.94). Catalysed by glycerol-3-phosphate dehydrogenase (NAD(P)+): C6571_12165.
* sn-Glycerol 3-phosphate <=> Glycerone phosphate. sn-Glycerol 3-phosphate + FAD <=> Glycerone phosphate + FADH2 (R00848, EC 1.1.5.3). Catalysed by glycerol-3-phosphate dehydrogenase: C6571_05415, C6571_17470.
* sn-Glycerol 3-phosphate => CDP-glycerol. CTP + sn-Glycerol 3-phosphate <=> Diphosphate + CDP-glycerol (R00856, EC 2.7.7.39). Catalysed by glycerol-3-phosphate cytidylyltransferase: C6571_03445.
* sn-Glycerol 3-phosphate => 1-Acyl-sn-glycerol 3-phosphate. Acyl phosphate + sn-Glycerol 3-phosphate <=> 1-Acyl-sn-glycerol 3-phosphate + Orthophosphate (R12241, EC 2.3.1.275). Catalysed by acyl phosphate:glycerol-3-phosphate acyltransferase: C6571_00970.
* Phosphatidylserine => 2-Acyl-sn-glycero-3-phosphoserine. Phosphatidylserine + H2O <=> 2-Acyl-sn-glycero-3-phosphoserine + Fatty acid (R04034, EC 3.1.1.32). Catalysed by phospholipase A1/A2: C6571_05240; cGAMP-activated phospholipase: C6571_01655.
* Phosphatidylethanolamine => 1-Acyl-sn-glycero-3-phosphoethanolamine. Phosphatidylethanolamine + H2O <=> 1-Acyl-sn-glycero-3-phosphoethanolamine + Fatty acid (R02053, EC 3.1.1.4). Catalysed by phospholipase A1/A2: C6571_05240.
* sn-Glycero-3-phosphoethanolamine => Ethanolamine + sn-Glycerol 3-phosphate. sn-Glycero-3-phosphoethanolamine + H2O <=> Ethanolamine + sn-Glycerol 3-phosphate (R01470, EC 3.1.4.46). Catalysed by glycerophosphoryl diester phosphodiesterase: C6571_03900.
* Phosphatidylethanolamine => 2-Acyl-sn-glycero-3-phosphoethanolamine. Phosphatidylethanolamine + H2O <=> 2-Acyl-sn-glycero-3-phosphoethanolamine + Fatty acid (R02054, EC 3.1.1.32). Catalysed by phospholipase A1/A2: C6571_05240; cGAMP-activated phospholipase: C6571_01655.
* CDP-diacylglycerol => Phosphatidylglycerophosphate. CDP-diacylglycerol + sn-Glycerol 3-phosphate <=> CMP + Phosphatidylglycerophosphate (R01801, EC 2.7.8.5). Catalysed by CDP-diacylglycerol---glycerol-3-phosphate 3-phosphatidyltransferase: pgsA (C6571_00525).
* Phosphatidylglycerol => Cardiolipin. 2 Phosphatidylglycerol <=> Cardiolipin + Glycerol (R07390, EC 2.7.8.-). Catalysed by cardiolipin synthase A/B: C6571_03785, C6571_04660, C6571_17115.
* Phosphatidylglycerol => Cardiolipin. Phosphatidylglycerol + Phosphatidylethanolamine <=> Cardiolipin + Ethanolamine (R11062, EC 2.7.8.-). Catalysed by cardiolipin synthase C: C6571_01600.

[Other genes on the map]
* C6571_05695: phosphatidylglycerophosphatase
